One subsystem of Gut microbiome atlas model msp_0595, a genome-scale metabolic model of Cryptobacterium sp. CAG:338 (metagenomic species pangenome msp_0595): 15 reactions.
The model file names no subsystems; reactions are grouped by the subsystem or pathway that their identifiers have in BiGG, VMH, KEGG or MetaCyc, so a group may be only a fragment of its pathway.

reaction | equation | compartment | EC | gene rule | PMID
(R)-Mevalonate:NAD+ oxidoreductase (CoA-acetylating) | 2 NAD + CoA + Mevalonic acid ⇌ 2 NADH + 2 H+ + HMG-CoA | cytosol | 1.1.1.88 | - | -
ATP:(R)-5-phosphomevalonate phosphotransferase | ATP + 5-phosphomevalonate ⇌ ADP + 5-diphosphomevalonate | cytosol | 2.7.4.2 | - | -
ATP:(R)-5-diphosphomevalonate carboxy-lyase (dehydrating) | ATP + 5-diphosphomevalonate → ADP + Phosphate + CO2 + Isopentenyldiphosphate | cytosol | 4.1.1.33 | - | -
Dimethylallyl-diphosphate:isopentenyl-diphosphate | Isopentenyldiphosphate + DMAPP → PPi + Geranyldiphosphate | cytosol | 2.5.1.1, 2.5.1.10, 2.5.1.29 | - | -
Geranyl-diphosphate:isopentenyl-diphosphate geranyltrans-transferase | Isopentenyldiphosphate + Geranyldiphosphate → PPi + Farnesyldiphosphate | cytosol | 2.5.1.1, 2.5.1.10, 2.5.1.29 | - | -
trans,trans-Farnesyl-diphosphate:isopentenyl-diphosphate | Isopentenyldiphosphate + Farnesyldiphosphate → PPi + Geranylgeranyl diphosphate | cytosol | 2.5.1.29 | - | -
decaprenyl synthase | 7 Isopentenyldiphosphate + Farnesyldiphosphate → 7 PPi + all trans Decaprenyl diphosphate | cytosol | 2.5.1.91 | - | -
di-trans,poly-cis-Decaprenyl-diphosphate:isopentenyl-diphosphate | 7 Isopentenyldiphosphate + trans,trans,cis-Geranylgeranyl diphosphate → 7 PPi + Bactoprenyl diphosphate | cytosol | 2.5.1.31 | - | -
CTP: 2-C-Methyl-D-erythritol 4-phosphate cytidylyltransferase | CTP + 2-C-methyl-D-erythritol4-phosphate ⇌ PPi + 4--cytidine5-diphospho-2-C-methyl-D-erythritol | cytosol | 2.7.7.60 | - | -
ATP: 4-(Cytidine 5'-diphospho)-2-C-methyl-D-erythritol | ATP + 4--cytidine5-diphospho-2-C-methyl-D-erythritol ⇌ ADP + 2-phospho-4--cytidine5-diphospho-2-C-methyl-D-erythritol | cytosol | 2.7.1.148 | - | -
2-Phospho-4-(cytidine 5'-diphospho)-2-C-methyl-D-erythritol | CMP + 2-C-methyl-D-erythritol2-4-cyclodiphosphate → 2-phospho-4--cytidine5-diphospho-2-C-methyl-D-erythritol | cytosol | 4.6.1.12 | - | -
1-Deoxy-D-xylulose-5-phosphate isomeroreductase | NADP + 2-C-methyl-D-erythritol4-phosphate ⇌ NADPH + H+ + 1-deoxy-D-xylulose5-phosphate | cytosol | 1.1.1.267 | - | -
(E)-4-hydroxy-3-methylbut-2-en-1-yl-diphosphate:oxidized ferredoxinoxidoreductase (hydrating) | 2-C-methyl-D-erythritol2-4-cyclodiphosphate + 2 Reducedferredoxin ⇌ H2O + 1-Hydroxy-2-methyl-2-butenyl 4-diphosphate + 2 Oxidizedferredoxin | cytosol | 1.17.7.1 | - | -
isopentenyl-diphosphate:NAD(P)+ oxidoreductase | NADPH + H+ + 1-Hydroxy-2-methyl-2-butenyl 4-diphosphate → H2O + NADP + Isopentenyldiphosphate | cytosol | 1.17.1.2 | - | -
1-hydroxy-2-methyl-2-(E)-butenyl 4-diphosphate reductase (dmpp) | NADH + H+ + 1-Hydroxy-2-methyl-2-butenyl 4-diphosphate → H2O + NAD + DMAPP | cytosol | 1.17.1.2 | - | -

Subsystem: Terpenoid backbone biosynthesis